Organism: Phyllostachys edulis
Source: MapMan bin assignment (PLAZA 5.0)

Genes assigned to this bin (2):
- PH02Gene42800
- PH02Gene47536

MapMan bin: Protein biosynthesis > organelle machinery > plastidial ribosome > plastidial ribosome-associated proteins > ribosome biogenesis factor (CGL20)
Identifier: 17.7.2.3.5
Parent bin: Protein biosynthesis > organelle machinery > plastidial ribosome > plastidial ribosome-associated proteins
